# nrxn2
Organism: Xenopus tropicalis

Ligands in cell-cell communication lists:
- adgrl1: listed by ConnectomeDB2025; inferred from the human pair; PMID 22262843
- cbln1: listed by ConnectomeDB2025; inferred from the human pair; PMID 36395107
- clstn3: listed by ConnectomeDB2025; inferred from the human pair; PMID 32434929
- ctnna2 (Catenin alpha-2): listed by ConnectomeDB2025; inferred from the human pair; PMID 20519524, 21424692
- dag1: listed by ConnectomeDB2025; inferred from the human pair; PMID 11470830
- lrrtm1: listed by ConnectomeDB2025; inferred from the human pair; PMID 20519524
- nlgn1: listed by ConnectomeDB2025; inferred from the human pair; PMID 7736595, 8576240
- nlgn2: listed by ConnectomeDB2025; inferred from the human pair; PMID 21424692, 8576240
- nlgn3: listed by ConnectomeDB2025; inferred from the human pair; PMID 8576240
- nxph1: listed by ConnectomeDB2025; inferred from the human pair; PMID 31566781, 9856994
- nxph3: listed by ConnectomeDB2025; inferred from the human pair; PMID 31566781, 9856994